# O-Antigen nucleotide sugar biosynthesis - Dechloromonas aromatica
KEGG pathway dar00541
Organism: Dechloromonas aromatica (Prokaryotes > Bacteria > Betaproteobacteria > Dechloromonas)
Genes are placed on KEGG's reference pathway by orthology. The organism may not use every step.
Class: Metabolism > Glycan biosynthesis and metabolism

[ADP-LDmanHep biosynthesis, sedoheptulose-7P => ADP-LDmanHep (module M00064, complete in this genome)]
1. Sedoheptulose 7-phosphate <=> D-glycero-beta-D-manno-Heptose 7-phosphate (R05645, EC 5.3.1.28). Catalysed by D-sedoheptulose 7-phosphate isomerase: Daro_0501.
2. D-glycero-beta-D-manno-Heptose 7-phosphate => D-glycero-beta-D-manno-Heptose 1,7-bisphosphate. ATP + D-glycero-beta-D-manno-Heptose 7-phosphate <=> ADP + D-glycero-beta-D-manno-Heptose 1,7-bisphosphate (R05646, EC 2.7.1.167). Catalysed by D-glycero-beta-D-manno-heptose-7-phosphate kinase: Daro_1285.
3. D-glycero-beta-D-manno-Heptose 1,7-bisphosphate => D-glycero-beta-D-manno-Heptose 1-phosphate. D-glycero-beta-D-manno-Heptose 1,7-bisphosphate + H2O <=> D-glycero-beta-D-manno-Heptose 1-phosphate + Orthophosphate (R05647, EC 3.1.3.82). Catalysed by D-glycero-D-manno-heptose 1,7-bisphosphate phosphatase: Daro_3536.
4. D-glycero-beta-D-manno-Heptose 1-phosphate => ADP-D-glycero-beta-D-manno-heptose. ATP + D-glycero-beta-D-manno-Heptose 1-phosphate <=> Diphosphate + ADP-D-glycero-beta-D-manno-heptose (R05644, EC 2.7.7.70). Catalysed by D-glycero-beta-D-manno-heptose 1-phosphate adenylyltransferase: Daro_0486.
5. ADP-D-glycero-beta-D-manno-heptose <=> ADP-L-glycero-beta-D-manno-heptose (R05176, EC 5.1.3.20). Catalysed by ADP-L-glycero-D-manno-heptose 6-epimerase: Daro_1286.

[CMP-KDO biosynthesis, ribulose-5P => CMP-KDO (module M00063, complete in this genome)]
1. D-Ribulose 5-phosphate <=> D-Arabinose 5-phosphate. D-Arabinose 5-phosphate <=> D-Ribulose 5-phosphate (R01530, EC 5.3.1.13). Catalysed by arabinose-5-phosphate isomerase: Daro_3418.
2. D-Arabinose 5-phosphate => 3-Deoxy-D-manno-octulosonate 8-phosphate. 3-Deoxy-D-manno-octulosonate 8-phosphate + Orthophosphate <=> Phosphoenolpyruvate + D-Arabinose 5-phosphate + H2O (R03254, EC 2.5.1.55). Catalysed by 2-dehydro-3-deoxyphosphooctonate aldolase (KDO 8-P synthase): Daro_2365.
3. 3-Deoxy-D-manno-octulosonate 8-phosphate => 3-Deoxy-D-manno-octulosonate. 3-Deoxy-D-manno-octulosonate 8-phosphate + H2O <=> 3-Deoxy-D-manno-octulosonate + Orthophosphate (R03350, EC 3.1.3.45). Catalysed by 3-deoxy-D-manno-octulosonate 8-phosphate phosphatase (KDO 8-P phosphatase): Daro_3419.
4. 3-Deoxy-D-manno-octulosonate => CMP-3-deoxy-D-manno-octulosonate. CTP + 3-Deoxy-D-manno-octulosonate <=> Diphosphate + CMP-3-deoxy-D-manno-octulosonate (R03351, EC 2.7.7.38). Catalysed by 3-deoxy-manno-octulosonate cytidylyltransferase (CMP-KDO synthetase): Daro_3206.

[dTDP-L-Rha biosynthesis, Glc-1P => dTDP-L-Rha (module M00793, complete in this genome)]
1. D-Glucose 1-phosphate => dTDP-glucose. dTTP + D-Glucose 1-phosphate <=> Diphosphate + dTDP-glucose (R02328, EC 2.7.7.24). Catalysed by glucose-1-phosphate thymidylyltransferase: Daro_1238.
2. dTDP-glucose => dTDP-4-oxo-6-deoxy-D-glucose. dTDP-glucose <=> dTDP-4-oxo-6-deoxy-D-glucose + H2O (R06513, EC 4.2.1.46). Catalysed by dTDP-glucose 4,6-dehydratase: Daro_1237.
3. dTDP-4-oxo-6-deoxy-D-glucose <=> dTDP-4-dehydro-beta-L-rhamnose (R06514, EC 5.1.3.13). Catalysed by dTDP-4-dehydrorhamnose 3,5-epimerase: Daro_1239, Daro_1258.
4. dTDP-4-dehydro-beta-L-rhamnose => dTDP-L-rhamnose. dTDP-L-rhamnose + NADP+ <=> dTDP-4-dehydro-beta-L-rhamnose + NADPH + H+ (R02777, EC 1.1.1.133). Catalysed by dTDP-4-dehydrorhamnose reductase: Daro_1263, Daro_1741.

[CDP-Abe biosynthesis, Glc-1P => CDP-Abe (module M01030, partly present)]
1. D-Glucose 1-phosphate <=> CDP-glucose. CTP + D-Glucose 1-phosphate <=> Diphosphate + CDP-glucose (R00956, EC 2.7.7.33). Catalysed by glucose-1-phosphate cytidylyltransferase: Daro_1256.
2. CDP-glucose => CDP-4-dehydro-6-deoxy-D-glucose. CDP-glucose <=> CDP-4-dehydro-6-deoxy-D-glucose + H2O (R02426, EC 4.2.1.45). Catalysed by CDP-glucose 4,6-dehydratase: Daro_1257.
3. CDP-4-dehydro-6-deoxy-D-glucose => CDP-4-dehydro-3,6-dideoxy-D-glucose. CDP-4-dehydro-3,6-dideoxy-D-glucose + NAD+ + H2O <=> CDP-4-dehydro-6-deoxy-D-glucose + NADH + H+ (R03391, EC 1.17.1.1). Catalysed by CDP-4-dehydro-6-deoxyglucose reductase, E3: Daro_0279, Daro_3237. Alternatively: CDP-4-dehydro-3,6-dideoxy-D-glucose + NADP+ + H2O <=> CDP-4-dehydro-6-deoxy-D-glucose + NADPH + H+ (R03392, EC 1.17.1.1). Catalysed by CDP-4-dehydro-6-deoxyglucose reductase, E3: Daro_0279, Daro_3237.
4. CDP-4-dehydro-3,6-dideoxy-D-glucose => CDP-abequose. Reaction R08711. No gene is listed for this step.

[UDP-L-FucNAc biosynthesis, UDP-GlcNAc => UDP-L-FucNAc (module M00923, partly present)]
1. UDP-N-acetyl-alpha-D-glucosamine => UDP-2-acetamido-2,6-dideoxy-beta-L-arabino-hexos-4-ulose. UDP-N-acetyl-alpha-D-glucosamine <=> UDP-2-acetamido-2,6-dideoxy-beta-L-arabino-hexos-4-ulose + H2O (R09697, EC 4.2.1.115). Catalysed by UDP-N-acetylglucosamine 4,6-dehydratase: Daro_1264.
2. UDP-2-acetamido-2,6-dideoxy-beta-L-arabino-hexos-4-ulose => UDP-2-acetamido-2,6-dideoxy-beta-L-lyxo-4-hexulose. Reaction R12553. No gene is listed for this step.
3. UDP-2-acetamido-2,6-dideoxy-beta-L-lyxo-4-hexulose => UDP-2-acetamido-2,6-dideoxy-beta-L-talose. Reaction R12552. No gene is listed for this step.
4. UDP-2-acetamido-2,6-dideoxy-beta-L-talose <=> UDP-N-acetyl-beta-L-fucosamine (R10676, EC 5.1.3.28). Catalysed by UDP-N-acetyl-L-fucosamine synthase: Daro_1265.

[GDP-DDmanHep biosynthesis, sedoheptulose-7P => GDP-DDmanHep (module M01028, partly present)]
1. Sedoheptulose 7-phosphate <=> D-glycero-alpha-D-manno-Heptose 7-phosphate (R09769, EC 5.3.1.28). Catalysed by D-sedoheptulose 7-phosphate isomerase: Daro_0501.
2. D-glycero-alpha-D-manno-Heptose 7-phosphate => D-glycero-alpha-D-manno-Heptose 1,7-bisphosphate. Reaction R09770. No gene is listed for this step.
3. D-glycero-alpha-D-manno-Heptose 1,7-bisphosphate => D-glycero-alpha-D-manno-Heptose 1-phosphate. D-glycero-alpha-D-manno-Heptose 1,7-bisphosphate + H2O <=> D-glycero-alpha-D-manno-Heptose 1-phosphate + Orthophosphate (R09771, EC 3.1.3.83). Catalysed by D-glycero-D-manno-heptose 1,7-bisphosphate phosphatase: Daro_3536.
4. D-glycero-alpha-D-manno-Heptose 1-phosphate => GDP-D-glycero-alpha-D-manno-heptose. Reaction R09772. No gene is listed for this step.

[UDP-GalNAcA biosynthesis, UDP-GlcNAc => UDP-GalNAcA (module M01036, partly present)]
1. UDP-N-acetyl-alpha-D-glucosamine => UDP-N-acetyl-2-amino-2-deoxy-D-glucuronate. UDP-N-acetyl-alpha-D-glucosamine + 2 NAD+ + H2O <=> UDP-N-acetyl-2-amino-2-deoxy-D-glucuronate + 2 NADH + 2 H+ (R00421, EC 1.1.1.136). Catalysed by UDP-N-acetyl-D-glucosamine/UDP-N-acetyl-D-galactosamine dehydrogenase: Daro_2440.
2. UDP-N-acetyl-2-amino-2-deoxy-D-glucuronate <=> UDP-N-acetyl-D-galactosaminuronic acid. Reaction R08706. No gene is listed for this step.
3. From the substrate of step 1: UDP-N-acetyl-alpha-D-glucosamine => UDP-N-acetyl-D-galactosamine. Reaction R00418. No gene is listed for this step.
4. UDP-N-acetyl-D-galactosamine => UDP-N-acetyl-D-galactosaminuronic acid. UDP-N-acetyl-D-galactosamine + 2 NAD+ + H2O <=> UDP-N-acetyl-D-galactosaminuronic acid + 2 NADH + 2 H+ (R06894, EC 1.1.1.-). Catalysed by UDP-N-acetyl-D-glucosamine/UDP-N-acetyl-D-galactosamine dehydrogenase: Daro_2440.

[Further reactions]
UDP-glucose => UDP-glucuronate. UDP-glucose + H2O + 2 NAD+ <=> UDP-glucuronate + 2 NADH + 2 H+ (R00286, EC 1.1.1.22). Catalysed by UDPglucose 6-dehydrogenase: Daro_1284.
UDP-N-acetyl-alpha-D-glucosamine <=> UDP-N-acetyl-D-mannosamine (R00420, EC 5.1.3.14). Catalysed by UDP-N-acetylglucosamine 2-epimerase (non-hydrolysing): Daro_2402.
D-Mannose 1-phosphate <=> GDP-mannose. GTP + D-Mannose 1-phosphate <=> Diphosphate + GDP-mannose (R00885, EC 2.7.7.13). Catalysed by mannose-1-phosphate guanylyltransferase / mannose-6-phosphate isomerase: Daro_2389.
D-Glucose 1-phosphate <=> UDP-glucose. UTP + D-Glucose 1-phosphate <=> Diphosphate + UDP-glucose (R00289, EC 2.7.7.9). Catalysed by UTP--glucose-1-phosphate uridylyltransferase: Daro_1735.
N-Acetyl-alpha-D-glucosamine 1-phosphate => UDP-N-acetyl-alpha-D-glucosamine. UTP + N-Acetyl-alpha-D-glucosamine 1-phosphate <=> Diphosphate + UDP-N-acetyl-alpha-D-glucosamine (R00416, EC 2.7.7.23). Catalysed by bifunctional UDP-N-acetylglucosamine pyrophosphorylase / glucosamine-1-phosphate N-acetyltransferase: Daro_0220.

[Modules complete in this genome]
CMP-KDO biosynthesis, ribulose-5P => CMP-KDO (M00063)
ADP-LDmanHep biosynthesis, sedoheptulose-7P => ADP-LDmanHep (M00064)
dTDP-L-Rha biosynthesis, Glc-1P => dTDP-L-Rha (M00793)
